Organism: Thermodesulfomicrobium WS, genome GCF_027925145.1 (Thermodesulfobacteriota); 9 of 11 orthologous groups of one pathway present.

- IlvB, Acetolactate synthase large subunit (COG0028; EC 2.2.1.6): QMF81_RS08100 (WP_281750294.1, 562 aa)
  2 pyruvate + H(+) = (2S)-2-acetolactate + CO2
- IlvH, Acetolactate synthase small subunit (COG0440; EC 2.2.1.6): QMF81_RS08095 (WP_281750292.1, 162 aa), QMF81_RS10985 (WP_281750845.1, 159 aa)
  2 pyruvate + H(+) = (2S)-2-acetolactate + CO2
- IlvC, Ketol-acid reductoisomerase (COG0059; EC 1.1.1.86): QMF81_RS08090 (WP_281750290.1, 329 aa)
  (1) (2R)-2,3-dihydroxy-3-methylbutanoate + NADP(+) = (2S)-2-acetolactate + NADPH + H(+). (2) (2R,3R)-2,3-dihydroxy-3-methylpentanoate + NADP(+) = (S)-2-ethyl-2-hydroxy-3-oxobutanoate + NADPH + H(+)
- IlvD, Dihydroxyacid dehydratase (COG0129; EC 4.2.1.9): QMF81_RS01715 (WP_281751418.1, 553 aa)
  (2R)-2,3-dihydroxy-3-methylbutanoate = 3-methyl-2-oxobutanoate + H2O
- LeuA, Isopropylmalate synthase (COG0119; EC 2.3.3.13): QMF81_RS03640 (WP_281752108.1, 537 aa), QMF81_RS04170 (WP_281752296.1, 375 aa), QMF81_RS06440 (WP_281749916.1, 510 aa)
  3-methyl-2-oxobutanoate + acetyl-CoA + H2O = (2S)-2-isopropylmalate + CoA + H(+)
- LeuC, 3-isopropylmalate dehydratase large subunit (COG0065; EC 4.2.1.33): QMF81_RS06445 (WP_281749917.1, 421 aa)
  (2R,3S)-3-isopropylmalate = (2S)-2-isopropylmalate
- LeuD, 3-isopropylmalate dehydratase small subunit (COG0066; EC 4.2.1.33): QMF81_RS06450 (WP_281749919.1, 166 aa)
  (2R,3S)-3-isopropylmalate = (2S)-2-isopropylmalate
- IlvE, Branched-chain amino acid aminotransferase (COG0115; EC 2.6.1.42): QMF81_RS00475 (WP_281751001.1, 318 aa), QMF81_RS07305 (WP_281750104.1, 307 aa), QMF81_RS07740 (WP_281750206.1, 590 aa)
  L-leucine + 2-oxoglutarate = 4-methyl-2-oxopentanoate + L-glutamate
- AspB, Alanine aminotransferase (COG0436; EC 2.6.1.2): QMF81_RS00645 (WP_281751047.1, 395 aa), QMF81_RS03430 (WP_281752042.1, 392 aa), QMF81_RS04125 (WP_281752281.1, 381 aa), QMF81_RS05325 (WP_281752739.1, 433 aa), QMF81_RS08905 (WP_281750452.1, 410 aa)
  L-alanine + 2-oxoglutarate = pyruvate + L-glutamate
Not found in this genome: IlvA (COG1171), TyrB (COG1448)

Pathway or system: Isoleucine, leucine, valine biosynthesis.
